A KEGG organism pathway
Organism: Naumovozyma castellii (Eukaryotes > Fungi > Ascomycetes > Saccharomycetes)
Projected from a reference pathway through KEGG orthologs, so not all of it need apply to this organism.

## Genes
* NCAS0C01780 (NCAS_0C01780): transcription initiation factor IIA large subunit [K03122]
* NCAS0H02940 (NCAS_0H02940): transcription initiation factor IIA subunit gamma [K03123]
* NCAS0I00880 (NCAS_0I00880): transcription factor TFIIB [K03124]
* NCAS0A03870 (NCAS_0A03870): TATA-binding protein [K03120]
* NCAS0F02100 (NCAS_0F02100): histone acetyltransferase [K23358; EC 2.3.1.48]
* NCAS0B07500 (NCAS_0B07500): uncharacterized protein [K03128]
* NCAS0C00920 (NCAS_0C00920): TATA-binding protein-associated factor TAF7 [K03132]
* NCAS0B00310 (NCAS_0B00310): uncharacterized protein [K14649]
* NCAS0A03610 (NCAS_0A03610): uncharacterized protein [K14650]
* NCAS0B03310 (NCAS_0B03310): uncharacterized protein [K03134]
* NCAS0B02200 (NCAS_0B02200): chromatin modification protein [K03130]
* NCAS0B03570 (NCAS_0B03570): uncharacterized protein [K03126]
* NCAS0D03380 (NCAS_0D03380): TATA-binding protein-associated factor TAF6 [K03131]
* NCAS0C00820 (NCAS_0C00820): chromatin modification protein [K03133]
* NCAS0B01280 (NCAS_0B01280): uncharacterized protein [K03140]
* NCAS0C01480 (NCAS_0C01480): TATA-binding protein-associated factor TAF14 [K03140]
* NCAS0F01170 (NCAS_0F01170): TATA-binding protein-associated factor TAF11 [K03135]
* NCAS0B00120 (NCAS_0B00120): uncharacterized protein [K03127]
* NCAS0F01150 (NCAS_0F01150): mRNA-binding protein NPL3 [K14651]
* NCAS0A04820 (NCAS_0A04820): transcription factor TFIIE subunit TFA1 [K03136]
* NCAS0B08170 (NCAS_0B08170): transcription factor TFIIE subunit TFA2 [K03137]
* NCAS0A06850 (NCAS_0A06850): transcription factor IIF subunit TFG1 [K03138]
* NCAS0A05170 (NCAS_0A05170): transcription factor IIF subunit TFG2 [K03139; EC 5.6.2.-]
* NCAS0H01700 (NCAS_0H01700): TFIIH/NER complex subunit TFB1 [K03141]
* NCAS0D02890 (NCAS_0D02890): TFIIH/NER complex subunit SSL1 [K03142]
* NCAS0A11040 (NCAS_0A11040): TFIIH/NER complex subunit TFB4 [K03143]
* NCAS0C01390 (NCAS_0C01390): TFIIH/NER complex subunit TFB2 [K03144]
* NCAS0G00290 (NCAS_0G00290): TFIIH/NER complex ATPase/helicase subunit SSL2 [K10843; EC 5.6.2.4]
* NCAS0B04860 (NCAS_0B04860): TFIIH/NER complex ATP-dependent 5'-3' DNA helicase subunit RAD3 [K10844; EC 5.6.2.3]
* NCAS0B04150 (NCAS_0B04150): TFIIH complex subunit TFB5 [K10845]
* NCAS0B06000 (NCAS_0B06000): TFIIH complex serine/threonine-protein kinase subunit KIN28 [K02202; EC 2.7.11.22, 2.7.11.23]
* NCAS0A07930 (NCAS_0A07930): TFIIH/NER complex subunit TFB3 [K10842]
* NCAS0A14650 (NCAS_0A14650): TFIIH complex kinase subunit CCL1 [K06634]

Name of this pathway: Basal transcription factors - Naumovozyma castellii
KEGG pathway ncs03022
Class: Genetic Information Processing > Transcription
